Neurotrophin signaling pathway - Ursus maritimus (polar bear)
KEGG pathway umr04722
Organism: Ursus maritimus (polar bear) (Eukaryotes > Animals > Mammals > Carnivora)
Genes are placed on KEGG's reference pathway by orthology. The organism may not use every step.
Class: Organismal Systems > Nervous system

Neurotrophins are a family of trophic factors involved in differentiation and survival of neural cells. The neurotrophin family consists of nerve growth factor (NGF), brain derived neurotrophic factor (BDNF), neurotrophin 3 (NT-3), and neurotrophin 4 (NT-4). Neurotrophins exert their functions through engagement of Trk tyrosine kinase receptors or p75 neurotrophin receptor (p75NTR). Neurotrophin/Trk signaling is regulated by connecting a variety of intracellular signaling cascades, which include MAPK pathway, PI-3 kinase pathway, and PLC pathway, transmitting positive signals like enhanced survival and growth. On the other hand, p75NTR transmits both positive and nagative signals. These signals play an important role for neural development and additional higher-order activities such as learning and memory.

## Interactions and regulation (reference wiring, genes placed by orthology)
  KIDINS220 binds CRKL.
  CRKL binds RAPGEF1.
  RAPGEF1 activates RAP1A/RAP1B/103659828 [RAP1B].
  RAP1A/RAP1B/103659828 [RAP1B] activates BRAF.
  BRAF activates MAP2K1/MAP2K2.
  MAP2K1/MAP2K2 activates MAPK1/MAPK3 by phosphorylation.
  MAPK1/MAPK3 activates RPS6KA2 group (RPS6KA2, RPS6KA3, RPS6KA1, RPS6KA6) and RPS6KA5 by phosphorylation.
  MAPK1/MAPK3 inhibits HRAS group (HRAS, KRAS, NRAS, 103669173 [HRAS]) by phosphorylation.
  HRAS group activates RAF1/BRAF and PIK3R2 group (PIK3R2, PIK3R1, PIK3R3, PIK3CB, PIK3CD, PIK3CA).
  HRAS group indirectly activates MAP3K3.
  HRAS group indirectly activates MAPK12 group (MAPK12, MAPK14, MAPK13, MAPK11) by phosphorylation.
  MAP3K3 activates MAP2K5 by phosphorylation.
  MAP2K5 activates MAPK7 by phosphorylation.
  MAPK7 activates RPS6KA2 group by phosphorylation.
  RPS6KA2 group activates ATF4 by phosphorylation.
  RPS6KA2 group inhibits HRAS group by phosphorylation.
  ATF4 induces expression of BCL2.
  RAF1/BRAF activates MAP2K1/MAP2K2 by phosphorylation.
  MAPK12 group activates MAPKAPK2 by phosphorylation.
  MAPKAPK2 activates ATF4.
  PIK3R2 group activates AKT3/AKT2/AKT1 and PDPK1 via Phosphatidylinositol-3,4,5-trisphosphate.
  PDPK1 activates AKT3/AKT2/AKT1.
  AKT3/AKT2/AKT1 indirectly phosphorylates NFKBIB/NFKBIA/NFKBIE.
  AKT3/AKT2/AKT1 inhibits FOXO3, BAD and GSK3B by phosphorylation.
  FOXO3 induces expression of FASLG.
  NFKBIB/NFKBIA/NFKBIE dissociates from NFKB1/RELA.
  RPS6KA5 activates ATF4 by phosphorylation.
  FRS2 binds CRKL.
  BDNF activates NTRK2 and NGFR by binding.
  NTRK2 activates SH2B2, SH2B1/SH2B3, SHC1 group (SHC1, SHC2, SHC3, SHC4) and IRS1 by phosphorylation.
  NTRK2 binds GRB2, ABL1 and MATK.
  NTRK2 activates PLCG1/PLCG2.
  SH2B1/SH2B3 binds GRB2.
  GRB2 binds SOS1/SOS2 and PTPN11/103682087 [PTPN11].
  PTPN11/103682087 [PTPN11] binds PIK3R2 group.
  SOS1/SOS2 activates HRAS group.
  SH2B2 binds GRB2.
  IRS1 activates PIK3R2 group.
  SHC1 group binds GAB1 and GRB2.
  GAB1 binds PIK3R2 group.
  PLCG1/PLCG2 activates PRKCD via Diacylglycerol.
  PLCG1/PLCG2 activates CALM1 group (CALM1, CALML6, CALML3, CALM2, CALML4, CALM3, 103676238 [CALM]) via Calcium cation.
  CALM1 group activates CAMK2D group (CAMK2D, CAMK2A, CAMK2G, CAMK2B, CAMK4).
  CAMK2D group indirectly activates ATF4.
  PRKCD activates MAP2K1/MAP2K2.
  NGFR binds ARHGDIB/ARHGDIA/ARHGDIG, PRDM4, MAGED1, TRAF6, ZNF274, RIPK2, IRAK1 group (IRAK1, IRAK2, IRAK3, IRAK4) and SORT1.
  NGFR inhibits RHOA.
  NGFR activates CDC42, RAC1 and BEX3.
  NGFR inhibits PIK3R2 group via N-Acylsphingosine.
  ARHGDIB/ARHGDIA/ARHGDIG activates RHOA.
  TRAF6 ubiquitinates ZNF274.
  TRAF6 activates MAPK10/MAPK9/MAPK8.
  MAPK10/MAPK9/MAPK8 activates JUN and TP53.
  TP53 activates BAX.
  BEX3 binds 103667175 [YWHAE].
  RAC1 activates MAP3K1 and MAP3K5.
  MAP3K5 activates MAP2K7.
  MAP2K7 activates MAPK10/MAPK9/MAPK8.
  MAP3K1 activates MAP2K7.
  CDC42 activates MAP3K1 and MAP3K5.
  NTF4 activates NTRK2 and NGFR by binding.
  NTF3 activates NTRK2, NTRK3 and NGFR by binding.
  NTRK3 activates SH2B2, SH2B1/SH2B3, SHC1 group and IRS1 by phosphorylation.
  NTRK3 binds GRB2, ABL1 and MATK.
  NTRK3 activates PLCG1/PLCG2.
  NGF activates NGFR by binding.
  TP73 inhibits TP53.
  The complex of IRAK1 group + TRAF6 indirectly activates IKBKB.
  IKBKB phosphorylates NFKBIB/NFKBIA/NFKBIE.

## Genes
  NGF (103669449): beta-nerve growth factor [K02582]
  BDNF (103659367): brain-derived neurotrophic factor [K04355]
  NTF4 (103657113): LOW QUALITY PROTEIN: neurotrophin-4 [K12457]
  NTF3 (103656210): neurotrophin-3 isoform X1 [K04356]
  NTRK2 (103667631): BDNF/NT-3 growth factors receptor [K04360; EC 2.7.10.1]
  NTRK3 (103660166): NT-3 growth factor receptor isoform X1 [K05101; EC 2.7.10.1]
  SH2B2 (103670203): SH2B adapter protein 2 isoform X1 [K07193]
  SH2B1 (103657816): SH2B adapter protein 1 isoform X1 [K12459]
  SH2B3 (103661281): LOW QUALITY PROTEIN: SH2B adapter protein 3 [K12459]
  GRB2 (103665736): growth factor receptor-bound protein 2 [K04364]
  SOS1 (103671891): son of sevenless homolog 1 isoform X1 [K03099]
  SOS2 (103665409): son of sevenless homolog 2 isoform X1 [K03099]
  103669173: LOW QUALITY PROTEIN: GTPase HRas-like [K02833]
  HRAS (103671035): GTPase HRas isoform X3 [K02833]
  KRAS (103665244): GTPase KRas isoform X1 [K07827]
  NRAS (103669422): GTPase NRas [K07828]
  RAF1 (103669540): RAF proto-oncogene serine/threonine-protein kinase isoform X1 [K04366; EC 2.7.11.1]
  BRAF (103669103): serine/threonine-protein kinase B-raf isoform X1 [K04365; EC 2.7.11.1]
  MAP2K1 (103679064): dual specificity mitogen-activated protein kinase kinase 1 [K04368; EC 2.7.12.2]
  MAP2K2 (103681834): dual specificity mitogen-activated protein kinase kinase 2 [K04369; EC 2.7.12.2]
  MAPK1 (103669286): mitogen-activated protein kinase 1 [K04371; EC 2.7.11.24]
  MAPK3 (103657827): mitogen-activated protein kinase 3 isoform X1 [K04371; EC 2.7.11.24]
  RPS6KA2 (103660807): ribosomal protein S6 kinase alpha-2 isoform X1 [K04373; EC 2.7.11.1]
  RPS6KA3 (103668171): ribosomal protein S6 kinase alpha-3 isoform X1 [K04373; EC 2.7.11.1]
  RPS6KA1 (103666515): ribosomal protein S6 kinase alpha-1 isoform X1 [K04373; EC 2.7.11.1]
  RPS6KA6 (103671984): ribosomal protein S6 kinase alpha-6 [K04373; EC 2.7.11.1]
  RPS6KA5 (103673837): ribosomal protein S6 kinase alpha-5 isoform X1 [K04445; EC 2.7.11.1]
  ATF4 (103676372): cyclic AMP-dependent transcription factor ATF-4 [K04374]
  BCL2 (103676164): apoptosis regulator Bcl-2 isoform X1 [K02161]
  KIDINS220 (103679291): kinase D-interacting substrate of 220 kDa isoform X1 [K12460]
  FRS2 (103656877): fibroblast growth factor receptor substrate 2 [K12461]
  CRKL (103669230): crk-like protein [K04438]
  RAPGEF1 (103670406): rap guanine nucleotide exchange factor 1 [K06277]
  RAP1A (103675043): ras-related protein Rap-1A isoform X1 [K04353]
  103659828: Ras-related protein Rap-1B [K07836]
  RAP1B (103656863): ras-related protein Rap-1b [K07836]
  MAP3K3 (103665628): mitogen-activated protein kinase kinase kinase 3 isoform X1 [K04421; EC 2.7.11.25]
  MAP2K5 (103679052): dual specificity mitogen-activated protein kinase kinase 5 isoform X1 [K04463; EC 2.7.12.2]
  MAPK7 (103658546): mitogen-activated protein kinase 7 [K04464; EC 2.7.11.24]
  MAPK12 (103674115): mitogen-activated protein kinase 12 [K04441; EC 2.7.11.24]
  MAPK14 (103665451): mitogen-activated protein kinase 14 isoform X1 [K04441; EC 2.7.11.24]
  MAPK13 (103665538): mitogen-activated protein kinase 13 [K04441; EC 2.7.11.24]
  MAPK11 (103674004): mitogen-activated protein kinase 11 [K04441; EC 2.7.11.24]
  MAPKAPK2 (103657756): MAP kinase-activated protein kinase 2 [K04443; EC 2.7.11.1]
  SHC1 (103668383): SHC-transforming protein 1 isoform X2 [K06279]
  SHC2 (103681753): SHC-transforming protein 2 isoform X1 [K17447]
  SHC3 (103663185): SHC-transforming protein 3 isoform X1 [K17448]
  SHC4 (103676722): SHC-transforming protein 4 [K17449]
  GAB1 (103658080): GRB2-associated-binding protein 1 isoform X1 [K09593]
  PIK3R2 (103675162): phosphatidylinositol 3-kinase regulatory subunit beta [K02649]
  PIK3R1 (103663617): phosphatidylinositol 3-kinase regulatory subunit alpha isoform X3 [K02649]
  PIK3R3 (103670766): phosphatidylinositol 3-kinase regulatory subunit gamma [K02649]
  PIK3CB (103678592): phosphatidylinositol 4,5-bisphosphate 3-kinase catalytic subunit beta isoform isoform X1 [K00922; EC 2.7.1.153]
  PIK3CD (103666874): phosphatidylinositol 4,5-bisphosphate 3-kinase catalytic subunit delta isoform [K00922; EC 2.7.1.153]
  PIK3CA (103676125): phosphatidylinositol 4,5-bisphosphate 3-kinase catalytic subunit alpha isoform [K00922; EC 2.7.1.153]
  AKT3 (103666688): RAC-gamma serine/threonine-protein kinase isoform X1 [K04456; EC 2.7.11.1]
  AKT2 (103661038): RAC-beta serine/threonine-protein kinase isoform X1 [K04456; EC 2.7.11.1]
  AKT1 (103676878): RAC-alpha serine/threonine-protein kinase [K04456; EC 2.7.11.1]
  NFKBIB (103661015): LOW QUALITY PROTEIN: NF-kappa-B inhibitor beta [K02581]
  NFKBIA (103666055): NF-kappa-B inhibitor alpha [K04734]
  NFKBIE (103664144): NF-kappa-B inhibitor epsilon [K05872]
  NFKB1 (103677947): nuclear factor NF-kappa-B p105 subunit isoform X1 [K02580]
  RELA (103679584): transcription factor p65 [K04735]
  FOXO3 (103675835): forkhead box protein O3 [K09408]
  FASLG (103668115): tumor necrosis factor ligand superfamily member 6 [K04389]
  BAD (103679423): bcl2-associated agonist of cell death [K02158]
  GSK3B (103678785): glycogen synthase kinase-3 beta isoform X2 [K03083; EC 2.7.11.26]
  PDPK1 (103668498): 3-phosphoinositide-dependent protein kinase 1 isoform X1 [K06276; EC 2.7.11.1]
  IRS1 (103662712): insulin receptor substrate 1 [K16172]
  PLCG1 (103669754): 1-phosphatidylinositol 4,5-bisphosphate phosphodiesterase gamma-1 isoform X1 [K01116; EC 3.1.4.11]
  PLCG2 (103662093): 1-phosphatidylinositol 4,5-bisphosphate phosphodiesterase gamma-2 isoform X1 [K05859; EC 3.1.4.11]
  PRKCD (103674744): protein kinase C delta type isoform X1 [K06068; EC 2.7.11.13]
  CALM1 (103670304): calmodulin-1 isoform X1 [K02183]
  CALML6 (103682041): calmodulin-like protein 6 [K02183]
  103676238: calmodulin [K02183]
  CALML3 (103676239): calmodulin-like protein 3 [K02183]
  CALM2 (103671240): calmodulin-2 [K02183]
  CALML4 (103679049): calmodulin-like protein 4 isoform X3 [K02183]
  CALM3 (103657204): calmodulin-3 [K02183]
  CAMK2D (103661761): calcium/calmodulin-dependent protein kinase type II subunit delta isoform X3 [K04515; EC 2.7.11.17]
  CAMK2A (103664598): calcium/calmodulin-dependent protein kinase type II subunit alpha [K04515; EC 2.7.11.17]
  CAMK2G (103668027): calcium/calmodulin-dependent protein kinase type II subunit gamma isoform X1 [K04515; EC 2.7.11.17]
  CAMK2B (103674683): calcium/calmodulin-dependent protein kinase type II subunit beta isoform X1 [K04515; EC 2.7.11.17]
  CAMK4 (103675811): calcium/calmodulin-dependent protein kinase type IV [K05869; EC 2.7.11.17]
  ABL1 (103670413): tyrosine-protein kinase ABL1 [K06619; EC 2.7.10.2]
  PTPN11 (103661289): tyrosine-protein phosphatase non-receptor type 11 isoform X1 [K07293; EC 3.1.3.48]
  103682087: tyrosine-protein phosphatase non-receptor type 11-like [K07293; EC 3.1.3.48]
  MATK (103681828): megakaryocyte-associated tyrosine-protein kinase [K08888; EC 2.7.10.2]
  NGFR (103661017): tumor necrosis factor receptor superfamily member 16 [K02583]
  ARHGDIB (103677783): rho GDP-dissociation inhibitor 2 isoform X1 [K12462]
  ARHGDIA (103665820): rho GDP-dissociation inhibitor 1 [K12462]
  ARHGDIG (103668667): rho GDP-dissociation inhibitor 3 [K12462]
  RHOA (103674825): transforming protein RhoA [K04513]
  CDC42 (103666578): cell division control protein 42 homolog [K04393]
  RAC1 (103670095): ras-related C3 botulinum toxin substrate 1 [K04392]
  MAP3K1 (103663891): mitogen-activated protein kinase kinase kinase 1 [K04416; EC 2.7.11.25]
  MAP3K5 (103663496): mitogen-activated protein kinase kinase kinase 5 isoform X2 [K04426; EC 2.7.11.25]
  MAP2K7 (103681888): LOW QUALITY PROTEIN: dual specificity mitogen-activated protein kinase kinase 7 [K04431; EC 2.7.12.2]
  MAPK10 (103676947): mitogen-activated protein kinase 10 isoform X1 [K04440; EC 2.7.11.24]
  MAPK9 (103679990): mitogen-activated protein kinase 9 isoform X1 [K04440; EC 2.7.11.24]
  MAPK8 (103667893): mitogen-activated protein kinase 8 isoform X1 [K04440; EC 2.7.11.24]
  JUN (103670861): transcription factor AP-1 [K04448]
  TP53 (103660368): cellular tumor antigen p53 isoform X1 [K04451]
  BAX (103657107): apoptosis regulator BAX isoform X1 [K02159]
  TP73 (103678460): tumor protein p73 [K10148]
  TRAF6 (103659308): TNF receptor-associated factor 6 [K03175; EC 2.3.2.27]
  ZNF274 (103677232): neurotrophin receptor-interacting factor homolog isoform X1 [K12458]
  PRDM4 (103676456): PR domain zinc finger protein 4 isoform X1 [K12463; EC 2.1.1.-]
  MAGED1 (103676302): melanoma-associated antigen D1 isoform X1 [K12464]
  BEX3 (103674859): protein BEX3 isoform X1 [K12465]
  103667175: 14-3-3 protein epsilon [K06630]
  RIPK2 (103661470): receptor-interacting serine/threonine-protein kinase 2 isoform X1 [K08846; EC 2.7.11.1]
  IRAK1 (103679690): interleukin-1 receptor-associated kinase 1 [K04730; EC 2.7.11.1]
  IRAK2 (103669562): interleukin-1 receptor-associated kinase-like 2 [K04731; EC 2.7.11.1]
  IRAK3 (103656963): interleukin-1 receptor-associated kinase 3 isoform X1 [K04732; EC 2.7.11.1]
  IRAK4 (103675405): interleukin-1 receptor-associated kinase 4 isoform X1 [K04733; EC 2.7.11.1]
  IKBKB (103677059): inhibitor of nuclear factor kappa-B kinase subunit beta [K07209; EC 2.7.11.10]
  SORT1 (103674994): sortilin isoform X1 [K12388]
  PSEN1 (103671416): presenilin-1 isoform X1 [K04505; EC 3.4.23.-]
  PSEN2 (103667043): presenilin-2 isoform X1 [K04522; EC 3.4.23.-]

## Compounds on the reference map, across all species
Calcium cation; Diacylglycerol; N-Acylsphingosine; D-myo-Inositol 1,4,5-trisphosphate; Phosphatidylinositol-3,4,5-trisphosphate

## Related pathways
  MAPK signaling pathway; Ubiquitin mediated proteolysis; Apoptosis; Long-term potentiation; Regulation of actin cytoskeleton
